Negative regulators of RIG-I/MDA5 signaling

Organism: Danio rerio
Source: Reactome R-DRE-936440; GO: negative regulation of type I interferon production (GO:0032480)

Inferred computationally, by protein orthology, from the curated human pathway; names of forms and residue numbers follow that pathway's proteins.

Part of: DDX58/IFIH1-mediated induction of interferon-alpha/beta

Evidence (PubMed): 18549796, 18703349

Steps:

1. NLRX1 inhibits MAVS-DDX58 interaction
Reaction: MAVS + NLRX1 -> MAVS:NLRX1
Compartment: mitochondrial outer membrane
Where:
  MAVS:NLRX1 = complex of MAVS, NLRX1
Evidence (PubMed): 18200010

Genes (2): F1REK4, nlrx1